Organism: Methylobacterium nonmethylotrophicum. Proteins placed by automatic annotation (unreviewed entries).

Member: acyl phosphate:glycerol-3-phosphate acyltransferase (EC 2.3.1.275). Genes: plsY (EU555_02210, A0A4Z0NXL9)
  an acyl phosphate + sn-glycerol 3-phosphate = a 1-acyl-sn-glycero-3-phosphate + phosphate [RHEA:34075]
Member: phosphate acyltransferase (EC 2.3.1.274). Genes: plsX (EU555_04170, A0A4Z0NW16)
  a fatty acyl-[ACP] + phosphate = an acyl phosphate + holo-[ACP] [RHEA:42292]

Pathway: phospholipid metabolism (lipid metabolism) in Methylobacterium nonmethylotrophicum.
